Organism: Pseudooceanicola sediminis. Proteins placed by automatic annotation (unreviewed entries).

Sub-pathway: UDP-N-acetyl-alpha-D-glucosamine from N-acetyl-alpha-D-glucosamine 1-phosphate
Step 1 of 1: UDP-N-acetylglucosamine diphosphorylase (EC 2.7.7.23); glucosamine-1-phosphate N-acetyltransferase (EC 2.3.1.157). Genes: glmU (DL237_08060, A0A399J151)
  N-acetyl-alpha-D-glucosamine 1-phosphate + UTP + H(+) = UDP-N-acetyl-alpha-D-glucosamine + diphosphate [RHEA:13509]
  alpha-D-glucosamine 1-phosphate + acetyl-CoA = N-acetyl-alpha-D-glucosamine 1-phosphate + CoA + H(+) [RHEA:13725]

Pathway: UDP-N-acetyl-alpha-D-glucosamine biosynthesis (nucleotide-sugar biosynthesis) in Pseudooceanicola sediminis.
